2-Oxoglutarate Decarboxylation to Succinyl-CoA (PW336851)

Organism: Mitsuokella multacida DSM 20544
Category: Metabolic
Propagated by homology from PW002108

Compounds and other labels in the diagram:
a [2-oxoglutarate dehydrogenase E2 protein] N6-dihydrolipoyl-L-lysine; a [2-oxoglutarate dehydrogenase E2 protein] N6-lipoyl-L-lysine; a [2-oxoglutarate dehydrogenase E2 protein] N6-S-succinyldihydrolipoyl-L-lysine; Carbon dioxide; Coenzyme A; Disulfide ; Hydrogen Ion; NAD; NADH; Oxoglutaric acid; Protein; Pyridine; Succinyl-CoA

Description:
2-oxoglutarate dehydrogenase complex is consisted of oxoglutarate decarboxylase, dihydrolipoyl succinyltransferase and dihydrolipoyl dehydrogenase), which is a rate-limiting enzyme of the citric acid cycle (TCA cycle) in prokaryote. The reaction that catalyzed by 2-oxoglutarate dehydrogenase complex can be generalized as 2-oxoglutarate + coenzyme A + NAD+ → succinyl-CoA + CO2 + NADH. During the OGDHC reaction cycle, 2-oxoglutarate is bound and decarboxylated by E1(o), a thiamin-diphosphate cofactor containing enzyme. The succinyl group is transferred to the lipoyl domain of E2(o) where it is carried to the active site and transferred to coenzyme A, forming succinyl-CoA. During this transfer the lipoyl group is reduced to dihydrolipoyl. The succinyl-CoA is released and the lipoyl domain of E2(o) is oxidized by E3 via transfer of protons to NAD, forming NADH and regenerating the lipoyl group back to lipoyllysine for another cycle. Under aerobic growth conditions the OGDHC not only catalyzes a key reaction in the TCA cycle, it also provides succinyl-CoA for methionine and lysine biosynthesis, the latter pathway also leading to peptidoglycan biosynthesis. The synthesis of the OGDHC is repressed by anaerobiosis and is also subject to glucose repression. It is induced by aerobic growth on acetate. (EcoCyc)